vernolate biosynthesis I

Organism: Triticum urartu
Source: WheataCyc enzyme list, placed on PMN pathways by enzyme name (computationally predicted pathway/genome database)

Reaction steps:
1. a [glycerolipid]-linoleate + 2 ferrocytochrome b5 + dioxygen + 2 H+ => a [glycerolipid]-vernolate + 2 ferricytochrome b5 + H2O (EC 1.14.18; RXN-9703)
   enzyme: linoleate 12-epoxygenase, encoded by TuG1812G0600000520.01, TuG1812G0700003086.01, TuG1812G0200005882.01, TuG1812G0700003725.01, TuG1812G0700004912.01, TuG1812G0400003871.01, TuG1812G0200001209.01, TuG1812G0100000072.01, TuG1812G0400000053.01, TuG1812G0700000498.01, TuG1812G0100002116.01, TuG1812G0200003285.01, TuG1812G0100003326.01

Genes (13): TuG1812G0600000520.01, TuG1812G0700003086.01, TuG1812G0200005882.01, TuG1812G0700003725.01, TuG1812G0700004912.01, TuG1812G0400003871.01, TuG1812G0200001209.01, TuG1812G0100000072.01, TuG1812G0400000053.01, TuG1812G0700000498.01, TuG1812G0100002116.01, TuG1812G0200003285.01, TuG1812G0100003326.01

Identifier: PWY-6014
Synonyms: vernolic acid biosynthesis I
Pathway class: Vernolate Biosynthesis
Linked pathways: a [glycerolipid]-linoleate -> linoleate biosynthesis I (plants)
Evidence in the reference record: computational

Summary (from the reference record of this pathway):
Vernolic acid is an unusual fatty acid containing an epoxy bond. It was found in high concentration in seed oils of the Vernonia sp, Crepis palaestina as well as Euphorbia lagascae (from 60 up to 75%). Epoxy fatty acids are widely used as plastisizers. Divergent classes of enzymes have been reported to catalyze the synthesis of vernolic acid from linoleic acid. In developing seeds of Euphorbia lagascae, the epoxidation reaction can be catalyzed by a cytochrome P450 which acts on linoleic acid bound to phosphatidylcholine [PMID 8489257] as well as on free linoleic acids [PMID 8267615]. A peroxygenase was also reported in this plant to epoxidize free linoleic acid to vernolic acid [PMID 8267615]. In contrast, in Crepis palaestina, a fatty acid desaturase-like enzyme is involved [PMID 9572738].
